Vesicle trafficking > retrograde trafficking > Coat protein I (COPI) coatomer machinery > coat protein complex > cargo adaptor F-subcomplex > subunit gamma
Physcomitrium patens, MapMan bin assignment (MapMan store resource 542)

Identifier: 22.2.1.1.4.2
Parent bin: Vesicle trafficking > retrograde trafficking > Coat protein I (COPI) coatomer machinery > coat protein complex > cargo adaptor F-subcomplex

Genes assigned to this bin (3):
- pp3c27_4930v3.1
- pp3c16_12310v3.1
- pp3c5_5240v3.1
